Target: Ttbk2
Organism: Rattus norvegicus (translated from human by orthology)
Evidence: text mining, prediction, high-throughput screens or automatic expansion of pathway diagrams; not curated as such by hand
Identifier: A0A8I6AER0

Text-mined or predicted regulation:
Transcription factors without a cited paper, each regulates transcription of Ttbk2: A0A8I5ZMQ8, Egr1, Ets1, Foxa1, Gata3, Runx1, Tal1, Tfap2c [PAZAR, DoRothEA confidence D]; Fos [ENCODE-proximal, PAZAR, DoRothEA confidence D]; Irf3 [ReMap, DoRothEA confidence D]; Nfya, Nfyb, Sp1 [ENCODE-proximal]